Protein homeostasis > ubiquitin-proteasome system > ubiquitin-fold protein conjugation > Cullin-based ubiquitylation complexes > CUL4-DDB1 E3 ubiquitin ligase complexes > substrate adaptor activities > substrate adaptor (ASG2)
Carica papaya, MapMan bin assignment (PLAZA 5.0)

Identifier: 19.2.2.8.3.4.3
Parent bin: Protein homeostasis > ubiquitin-proteasome system > ubiquitin-fold protein conjugation > Cullin-based ubiquitylation complexes > CUL4-DDB1 E3 ubiquitin ligase complexes > substrate adaptor activities

Genes assigned to this bin (1):
- Cpa.g.sc608.2
